Fructose and mannose metabolism in Klebsiella oxytoca CAV1099
Subsystem of AGORA2 Klebsiella oxytoca CAV1099, a genome-scale metabolic model of Klebsiella oxytoca CAV1099, version 2.01. It holds 18 reactions and 26 genes.
Reactions are grouped by the subsystem they have in other AGORA2 strains.

1. D-Fructose 1-Phosphate D-Glyceraldehyde-3-Phosphate-Lyase, EC 4.1.2.13
   D-Fructose 1-phosphate ⇌ Dihydroxyacetone phosphate + D-Glyceraldehyde  (cytoplasm)
   Genes: Klebsiella_oxytoca_CAV1099__.RAST.CDS.2268 or Klebsiella_oxytoca_CAV1099__.RAST.CDS.1386 or Klebsiella_oxytoca_CAV1099__.RAST.CDS.4452

2. L-fuculose 1-phosphate aldolase, EC 4.1.2.17
   L-Fuculose 1-phosphate ⇌ Dihydroxyacetone phosphate + (S)-lactaldehyde  (cytoplasm)
   Genes: Klebsiella_oxytoca_CAV1099__.RAST.CDS.4704

3. Rhamnulose-1-phosphate aldolase, EC 4.1.2.19
   L-Rhamnulose 1-phosphate ⇌ Dihydroxyacetone phosphate + (S)-lactaldehyde  (cytoplasm)
   Genes: Klebsiella_oxytoca_CAV1099__.RAST.CDS.3378

4. L-fucose isomerase, EC 5.3.1.25
   L-fucose ⇌ L-fuculose  (cytoplasm)
   Genes: Klebsiella_oxytoca_CAV1099__.RAST.CDS.4701

5. L-fuculokinase, EC 2.7.1.51
   ATP + L-fuculose → ADP + L-Fuculose 1-phosphate + proton  (cytoplasm)
   Genes: Klebsiella_oxytoca_CAV1099__.RAST.CDS.4700

6. Hexokinase (D-Mannose:ATP), EC 2.7.1.1, 2.7.1.7
   ATP + D-Mannose → ADP + proton + D-Mannose 6-phosphate  (cytoplasm)

7. Mannose-6-Phosphate Isomerase, EC 5.3.1.8
   D-Mannose 6-phosphate ⇌ D-Fructose 6-phosphate  (cytoplasm)
   Genes: Klebsiella_oxytoca_CAV1099__.RAST.CDS.5601 or Klebsiella_oxytoca_CAV1099__.RAST.CDS.231

8. mannitol-1-phosphate 5-dehydrogenase, EC 1.1.1.17
   D-Mannitol 1-phosphate + Nicotinamide adenine dinucleotide ⇌ D-Fructose 6-phosphate + proton + Nicotinamide adenine dinucleotide - reduced  (cytoplasm)
   Genes: Klebsiella_oxytoca_CAV1099__.RAST.CDS.3707

9. sorbitol-6-phosphate dehydrogenase, EC 1.1.1.140
   Nicotinamide adenine dinucleotide + D-Sorbitol 6-phosphate ⇌ D-Fructose 6-phosphate + proton + Nicotinamide adenine dinucleotide - reduced  (cytoplasm)
   Genes: Klebsiella_oxytoca_CAV1099__.RAST.CDS.4848 or Klebsiella_oxytoca_CAV1099__.RAST.CDS.3179

10. Phosphomannomutase, EC 5.4.2.8
   D-Mannose 1-phosphate ⇌ D-Mannose 6-phosphate  (cytoplasm)
   Genes: Klebsiella_oxytoca_CAV1099__.RAST.CDS.5590 or Klebsiella_oxytoca_CAV1099__.RAST.CDS.5602

11. Mannose-1-Phosphate Guanylyltransferase (GDP), EC 2.7.7.22
   GDP + proton + D-Mannose 1-phosphate → GDP-alpha-D-mannose(2-) + hydrogenphosphate  (cytoplasm)
   Genes: Klebsiella_oxytoca_CAV1099__.RAST.CDS.5601 or Klebsiella_oxytoca_CAV1099__.RAST.CDS.5589

12. Alpha-galactosidase (EC 3.2.1.22)
   Water + mannotriose (beta-1,4) ⇌ D-Galactose + Melibiose  (cytoplasm)
   Genes: Klebsiella_oxytoca_CAV1099__.RAST.CDS.3392 or Klebsiella_oxytoca_CAV1099__.RAST.CDS.3074

13. L-rhamnose isomerase, EC 5.3.1.14
   L-Rhamnose ⇌ L-Rhamnulose  (cytoplasm)
   Genes: Klebsiella_oxytoca_CAV1099__.RAST.CDS.3377

14. rhamnulokinase, EC 2.7.1.5
   ATP + L-Rhamnulose → ADP + proton + L-Rhamnulose 1-phosphate  (cytoplasm)
   Genes: Klebsiella_oxytoca_CAV1099__.RAST.CDS.3376

15. D-Sorbitol Dehydrogenase (D-Fructose Producing), EC 1.1.1.14, 1.1.1.15
   Nicotinamide adenine dinucleotide + D-glucitol → D-Fructose + proton + Nicotinamide adenine dinucleotide - reduced  (cytoplasm)
   Genes: Klebsiella_oxytoca_CAV1099__.RAST.CDS.2765

16. Hexokinase (D-Fructose:ATP), EC 2.7.1.1, 2.7.1.4
   ATP + D-Fructose → ADP + D-Fructose 6-phosphate + proton  (cytoplasm)
   Genes: Klebsiella_oxytoca_CAV1099__.RAST.CDS.4147 or Klebsiella_oxytoca_CAV1099__.RAST.CDS.470 or Klebsiella_oxytoca_CAV1099__.RAST.CDS.3646 or Klebsiella_oxytoca_CAV1099__.RAST.CDS.1951

17. xylose isomerase, EC 5.3.1.5
   D-glucose ⇌ D-Fructose  (cytoplasm)
   Genes: Klebsiella_oxytoca_CAV1099__.RAST.CDS.3723

18. L-sorbose 1-phosphate reductase, EC 1.1.1.-
   Nicotinamide adenine dinucleotide phosphate - reduced + L-Sorbose 1-phosphate ⇌ Nicotinamide adenine dinucleotide phosphate + D-Sorbitol 6-phosphate  (cytoplasm)
   Genes: Klebsiella_oxytoca_CAV1099__.RAST.CDS.3184

Genes: Klebsiella_oxytoca_CAV1099__.RAST.CDS.2268, Klebsiella_oxytoca_CAV1099__.RAST.CDS.1386, Klebsiella_oxytoca_CAV1099__.RAST.CDS.4452, Klebsiella_oxytoca_CAV1099__.RAST.CDS.4701, Klebsiella_oxytoca_CAV1099__.RAST.CDS.4700, Klebsiella_oxytoca_CAV1099__.RAST.CDS.4704, Klebsiella_oxytoca_CAV1099__.RAST.CDS.4147, Klebsiella_oxytoca_CAV1099__.RAST.CDS.470, Klebsiella_oxytoca_CAV1099__.RAST.CDS.3646, Klebsiella_oxytoca_CAV1099__.RAST.CDS.1951, Klebsiella_oxytoca_CAV1099__.RAST.CDS.3707, Klebsiella_oxytoca_CAV1099__.RAST.CDS.5601, Klebsiella_oxytoca_CAV1099__.RAST.CDS.5589, Klebsiella_oxytoca_CAV1099__.RAST.CDS.231, Klebsiella_oxytoca_CAV1099__.RAST.CDS.3392, Klebsiella_oxytoca_CAV1099__.RAST.CDS.3074, Klebsiella_oxytoca_CAV1099__.RAST.CDS.5590, Klebsiella_oxytoca_CAV1099__.RAST.CDS.5602, Klebsiella_oxytoca_CAV1099__.RAST.CDS.3377, Klebsiella_oxytoca_CAV1099__.RAST.CDS.3376, Klebsiella_oxytoca_CAV1099__.RAST.CDS.3378, Klebsiella_oxytoca_CAV1099__.RAST.CDS.2765, Klebsiella_oxytoca_CAV1099__.RAST.CDS.4848, Klebsiella_oxytoca_CAV1099__.RAST.CDS.3179, Klebsiella_oxytoca_CAV1099__.RAST.CDS.3184, Klebsiella_oxytoca_CAV1099__.RAST.CDS.3723